Lipoprotein biosynthesis (N-acyl transfer) in Nonomuraea wenchangensis

Class: Protein modification. Proteins placed by automatic annotation (unreviewed entries).

Member: apolipoprotein N-acyltransferase (EC 2.3.1.269). Genes: lnt (SAMN05421811_107359, A0A1I0KCJ3)
  N-terminal S-1,2-diacyl-sn-glyceryl-L-cysteinyl-[lipoprotein] + a glycerophospholipid = N-acyl-S-1,2-diacyl-sn-glyceryl-L-cysteinyl-[lipoprotein] + a 2-acyl-sn-glycero-3-phospholipid + H(+) [RHEA:48228]
